A KEGG organism pathway
Organism: Mycolicibacterium smegmatis MC2 155 (Prokaryotes > Bacteria > Actinomycetota > Mycolicibacterium)
Derived from the reference map by orthology, which does not show that the pathway is active here.

[Reactions]
2-Succinylbenzoyl-CoA <=> 1,4-Dihydroxy-2-naphthoyl-CoA. 2-Succinylbenzoyl-CoA <=> 1,4-Dihydroxy-2-naphthoyl-CoA + H2O (R07263, EC 4.1.3.36). Catalysed by naphthoate synthase: menB (MSMEG_1075), menB (MSMEG_4114).
1,4-Dihydroxy-2-naphthoate + all-trans-Polyprenyl diphosphate => Demethylmenaquinol. all-trans-Polyprenyl diphosphate + 1,4-Dihydroxy-2-naphthoate <=> Demethylmenaquinol + Diphosphate + CO2 (R10757, EC 2.5.1.74). Catalysed by 1,4-dihydroxy-2-naphthoate polyprenyltransferase: menA (MSMEG_0988).

[Other genes on the map]
MSMEG_0284
MSMEG_1062
MSMEG_1103
MSMEG_1109
MSMEG_1115
MSMEG_1925
MSMEG_2375
MSMEG_3481
MSMEG_3628
MSMEG_4178
MSMEG_5564

Name of this pathway: Ubiquinone and other terpenoid-quinone biosynthesis - Mycolicibacterium smegmatis MC2 155
KEGG pathway msm00130
Class: Metabolism > Metabolism of cofactors and vitamins
